Gluconeogenesis in Maribacter arcticus

Class: Carbohydrate biosynthesis. Proteins placed by automatic annotation (unreviewed entries).

Member: pyruvate, water dikinase (EC 2.7.9.2). Genes: SAMN05660866_00319 (A0A1T4ZVA4), SAMN05660866_02291 (A0A1T5CGZ5)
  pyruvate + ATP + H2O = phosphoenolpyruvate + AMP + phosphate + 2 H(+) [RHEA:11364]
Member: glucose-6-phosphate isomerase (EC 5.3.1.9). Genes: pgi (SAMN05660866_00795, A0A1T5ABF6)
  alpha-D-glucose 6-phosphate = beta-D-fructose 6-phosphate [RHEA:11816]
Member: triose-phosphate isomerase (EC 5.3.1.1). Genes: tpiA (SAMN05660866_00218, A0A1T4ZRZ7)
  D-glyceraldehyde 3-phosphate = dihydroxyacetone phosphate [RHEA:18585]
Member: phosphoenolpyruvate carboxykinase (ATP) (EC 4.1.1.49). Genes: pckA (SAMN05660866_00679, A0A1T5A8A7)
  oxaloacetate + ATP = phosphoenolpyruvate + ADP + CO2 [RHEA:18617]
